Selenocompound metabolism - Microbacterium invictum
KEGG pathway minv00450
Organism: Microbacterium invictum (Prokaryotes > Bacteria > Actinomycetota > Microbacterium)
Projected from a reference pathway through KEGG orthologs, so not all of it need apply to this organism.
Class: Metabolism > Metabolism of other amino acids

Reactions:
* L-Selenocysteine => L-Alanine + Hydrogen selenide. L-Selenocysteine + Reduced acceptor <=> Hydrogen selenide + L-Alanine + Acceptor (R03599, EC 4.4.1.16). Catalysed by cysteine desulfurase / selenocysteine lyase: T9R20_14595.
* L-Selenocysteine => L-Selenocystathionine. O-Phosphorylhomoserine + L-Selenocysteine <=> L-Selenocystathionine + Orthophosphate (R04944, EC 2.5.1.48). Catalysed by cystathionine gamma-synthase: T9R20_14680.
* L-Selenocystathionine => Selenohomocysteine. L-Selenocystathionine + H2O <=> Selenohomocysteine + Ammonia + Pyruvate (R04941, EC 4.4.1.13). Catalysed by cysteine-S-conjugate beta-lyase: T9R20_10360.
* Selenohomocysteine => L-Selenomethionine. Selenohomocysteine + 5-Methyltetrahydropteroyltri-L-glutamate <=> L-Selenomethionine + Tetrahydropteroyltri-L-glutamate (R09365, EC 2.1.1.14). Catalysed by 5-methyltetrahydropteroyltriglutamate--homocysteine methyltransferase: T9R20_01875.
* L-Selenomethionine => Selenomethionyl-tRNA(Met). ATP + L-Selenomethionine + tRNA(Met) <=> AMP + Diphosphate + Selenomethionyl-tRNA(Met) (R04773, EC 6.1.1.10). Catalysed by methionyl-tRNA synthetase: metG (T9R20_06955).
* L-Selenocysteine => L-Selenocystathionine. O-Succinyl-L-homoserine + L-Selenocysteine <=> L-Selenocystathionine + Succinate (R04946, EC 2.5.1.48). Catalysed by cystathionine gamma-synthase: T9R20_14680.
* Selenite => Hydrogen selenide. Hydrogen selenide + 3 NADP+ + 3 H2O <=> Selenite + 3 NADPH + 5 H+ (R03596, EC 1.8.1.9). Catalysed by thioredoxin reductase (NADPH): T9R20_02230, trxB (T9R20_16995).
* Methylselenic acid => Methaneselenol. 2 NADPH + 2 H+ + Methylselenic acid <=> 2 NADP+ + 2 H2O + Methaneselenol (R09372, EC 1.8.1.9). Catalysed by thioredoxin reductase (NADPH): T9R20_02230, trxB.
